NAD(+) biosynthesis in Toxocara canis

Class: Cofactor biosynthesis. Proteins placed by automatic annotation (unreviewed entries).

Sub-pathway: nicotinamide D-ribonucleotide from 5-phospho-alpha-D-ribose 1-diphosphate and nicotinamide
Step 1 of 1: nicotinamide phosphoribosyltransferase (EC 2.4.2.12). Genes: NAMPT (Tcan_08233, A0A0B2VD90), A0A183UDU3
  beta-nicotinamide D-ribonucleotide + diphosphate = 5-phospho-alpha-D-ribose 1-diphosphate + nicotinamide + H(+) [RHEA:16149]

Sub-pathway: nicotinate D-ribonucleotide from nicotinate
Step 1 of 1: nicotinate phosphoribosyltransferase (EC 6.3.4.21). Genes: Y54G2A.17 (Tcan_18782, A0A0B2VPU4), Y54G2A.17 (Tcan_18753, A0A0B2VQE2), A0A183UBG5
  5-phospho-alpha-D-ribose 1-diphosphate + nicotinate + ATP + H2O = nicotinate beta-D-ribonucleotide + ADP + phosphate + diphosphate [RHEA:36163]

Sub-pathway: deamido-NAD(+) from nicotinate D-ribonucleotide
Step 1 of 1: nicotinate-nucleotide adenylyltransferase (EC 2.7.7.18); nicotinamide-nucleotide adenylyltransferase (EC 2.7.7.1). Genes: F26H9.4 (Tcan_06033, A0A0B2V658), A0A183UBT4, A0A183V4M9
  nicotinate beta-D-ribonucleotide + ATP + H(+) = deamido-NAD(+) + diphosphate [RHEA:22860]
  beta-nicotinamide D-ribonucleotide + ATP + H(+) = diphosphate + NAD(+) [RHEA:21360]

Sub-pathway: NAD(+) from deamido-NAD(+) (L-Gln route)
Step 1 of 1: NAD(+) synthase (glutamine-hydrolyzing) (EC 6.3.5.1). Genes: NADSYN1 (Tcan_16678, A0A0B2VUP1), A0A183UY11
  deamido-NAD(+) + L-glutamine + ATP + H2O = L-glutamate + AMP + diphosphate + NAD(+) + H(+) [RHEA:24384]

Sub-pathway: quinolinate from L-kynurenine
Step 2 of 3: kynureninase (EC 3.7.1.3). Genes: flu-2 (Tcan_13672, A0A0B2VPD6)
  L-kynurenine + H2O = anthranilate + L-alanine + H(+) [RHEA:16813]
  3-hydroxy-L-kynurenine + H2O = 3-hydroxyanthranilate + L-alanine + H(+) [RHEA:25143]

Not placed at a step:
Other members. Genes: F26H9.4 (Tcan_13591, A0A0B2W002)
